TRNA-queuosine biosynthesis in Thermodesulfobacterium commune DSM 2178

Class: tRNA modification. Proteins placed by automatic annotation (unreviewed entries).

Member: preQ1 synthase (EC 1.7.1.13). Genes: queF (HL41_03680, A0A075WRL0)
  7-aminomethyl-7-carbaguanine + 2 NADP(+) = 7-cyano-7-carbaguanine + 2 NADPH + 3 H(+) [RHEA:13409]
Member: tRNA-guanosine(34) preQ1 transglycosylase (EC 2.4.2.29). Genes: tgt (HL41_01725, A0A075WYG2)
  7-aminomethyl-7-carbaguanine + guanosine(34) in tRNA = 7-aminomethyl-7-carbaguanosine(34) in tRNA + guanine [RHEA:24104]
Member: S-adenosylmethionine:tRNA ribosyltransferase-isomerase (EC 2.4.99.17). Genes: queA (HL41_00485, A0A075WRE0)
  7-aminomethyl-7-carbaguanosine(34) in tRNA + S-adenosyl-L-methionine = epoxyqueuosine(34) in tRNA + adenine + L-methionine + 2 H(+) [RHEA:32155]
Member: epoxyqueuosine reductase (EC 1.17.99.6). Genes: queH (HL41_08145, A0A075WUK5)
  epoxyqueuosine(34) in tRNA + AH2 = queuosine(34) in tRNA + A + H2O [RHEA:32159]
